Organism: Flagellimonas aquimarina. Proteins placed by automatic annotation (unreviewed entries).

Sub-pathway: (S)-3-hydroxy-3-methylglutaryl-CoA from (R)-mevalonate
Step 1 of 1: hydroxymethylglutaryl-CoA reductase (EC 1.1.1.88). Genes: DKG77_05805 (A0A316L2R1)
  (R)-mevalonate + 2 NAD(+) + CoA = (3S)-3-hydroxy-3-methylglutaryl-CoA + 2 NADH + 2 H(+) [RHEA:14833]

Pathway: (R)-mevalonate degradation (metabolic intermediate metabolism) in Flagellimonas aquimarina.
